L-arginine biosynthesis in Actinomyces graevenitzii C83

Class: Amino-acid biosynthesis. Proteins placed by automatic annotation (unreviewed entries).

Other members. Genes: argR (HMPREF0045_01846, G9PHW7)
